Pantothenate and CoA biosynthesis in Thermoplasmatales archaeon BRNA1
Subsystem of KBase model GCF_000350305.1, a genome-scale metabolic model of Thermoplasmatales archaeon BRNA1. It holds 11 reactions and 4 genes.
The model file names no subsystems; reactions are grouped by the subsystem or pathway that their identifiers have in BiGG, VMH, KEGG or MetaCyc, so a group may be only a fragment of its pathway.

- NADP + Pantoate <-> NADPH + H+ + 2-Dehydropantoate in the cytosol. (R)-Pantoate:NADP+ 2-oxidoreductase (EC 1.1.1.169), encoded by TALC_RS06785.
- NADPH + H+ + ALCTT <-> NADP + 2,3-Dihydroxy-isovalerate in the cytosol. 2,3-Dihydroxy-3-methylbutanoate:NADP+ oxidoreductase (isomerizing) (EC 1.1.1.86), encoded by TALC_RS06785.
- 2,3-Dihydroxy-isovalerate -> H2O + 3-Methyl-2-oxobutanoate in the cytosol. 2,3-Dihydroxy-3-methylbutanoate hydro-lyase (EC 4.2.1.9), encoded by TALC_RS01890.
- beta-Alanine + Pantoate -> H2O + PAN in the cytosol. Pantothenate amidohydrolase (EC 3.5.1.22), no gene assigned.
- ATP + PAN -> ADP + H+ + 4-phosphopantothenate in the cytosol. ATP:pantothenate 4'-phosphotransferase (EC 2.7.1.33), no gene assigned.
- CTP + L-Cysteine + 4-phosphopantothenate -> PPi + CMP + 2 H+ + (R)-4'-Phosphopantothenoyl-L-cysteine in the cytosol. (R)-4'-Phosphopantothenate:L-cysteine ligase (EC 6.3.2.5), encoded by TALC_RS00680.
- H+ + (R)-4'-Phosphopantothenoyl-L-cysteine -> CO2 + Phosphopantetheine in the cytosol. N-[(R)-4'-Phosphopantothenoyl]-L-cysteine carboxy-lyase (EC 4.1.1.36), encoded by TALC_RS00680.
- AMP + 2 H+ + Phosphopantetheine -> H2O + Dephospho-CoA in the cytosol. Dephospho-CoA nucleotidohydrolase (EC 3.6.1.9), no gene assigned.
- ATP + Dephospho-CoA -> ADP + CoA + H+ in the cytosol. ATP:dephospho-CoA 3'-phosphotransferase (EC 2.7.1.24), encoded by TALC_RS05550.
- 2 H+ + Phosphopantetheine + apo-ACP -> H2O + ACP in the cytosol. [Acyl-carrier-protein] 4'-pantetheine-phosphohydrolase (EC 3.1.4.14), no gene assigned.
- ATP + L-Cysteine + 4-phosphopantothenate -> PPi + AMP + 2 H+ + (R)-4'-Phosphopantothenoyl-L-cysteine in the cytosol. (R)-4'-Phosphopantothenate:L-cysteine ligase (EC 6.3.2.5, 6.3.2.51), encoded by TALC_RS00680.